Pathway: Phenylalanine metabolism - Capnocytophaga canimorsus
KEGG pathway ccm00360
Organism: Capnocytophaga canimorsus (Prokaryotes > Bacteria > Bacteroidota > Capnocytophaga)
Genes are placed on KEGG's reference pathway by orthology. The organism may not use every step.
Class: Metabolism > Amino acid metabolism

Reactions
  Phenylacetyl-CoA => 2-(1,2-Epoxy-1,2-dihydrophenyl)acetyl-CoA. Phenylacetyl-CoA + Oxygen + NADPH + H+ <=> 2-(1,2-Epoxy-1,2-dihydrophenyl)acetyl-CoA + H2O + NADP+ (R09838, EC 1.14.13.149). Catalysed by ring-1,2-phenylacetyl-CoA epoxidase subunit PaaE: Ccan_11070.
  Phenylpyruvate <=> L-Phenylalanine. L-Phenylalanine + 2-Oxoglutarate <=> Phenylpyruvate + L-Glutamate (R00694, EC 2.6.1.1, 2.6.1.9). Catalysed by aspartate aminotransferase: Ccan_13360, Ccan_18440; histidinol-phosphate aminotransferase: Ccan_23220.
